Organism: Glacieibacterium frigidum. Proteins placed by automatic annotation (unreviewed entries).

Member: 7-carboxy-7-deazaguanine synthase (EC 4.3.99.3). Genes: queE (FMM06_13505, A0A552U910)
  6-carboxy-5,6,7,8-tetrahydropterin + H(+) = 7-carboxy-7-carbaguanine + NH4(+) [RHEA:27974]
Member: 7-cyano-7-deazaguanine synthase (EC 6.3.4.20). Genes: queC (FMM06_13500, A0A552U8Z4)
  7-carboxy-7-carbaguanine + NH4(+) + 2 ATP = 7-cyano-7-carbaguanine + 2 AMP + 2 diphosphate + 2 H(+) [RHEA:27982]

Pathway: 7-cyano-7-deazaguanine biosynthesis (purine metabolism) in Glacieibacterium frigidum.
